One subsystem of Path2Models BMID000000141103, a genome-scale metabolic model of Tribolium castaneum: 6 reactions and 4 genes.
The model assigns no subsystems; reactions are grouped by the KEGG pathway of their KEGG reaction, so a group may be only a fragment of its pathway. Arrows are two-way because the pipeline did not curate directions.

reaction | equation | compartment | EC | gene rule | PMID
ATP:adenylylsulfate 3'-phosphotransferase | H(+) + 3'-phosphoadenosine-5'-phosphosulfate + ADP ⇌ adenosine 5'-phosphosulfate + ATP | intracellular | 2.7.1.25 | Papss or LOC663675 or LOC663948 | -
ATP:sulfate adenylyltransferase | H(+) + ATP + sulfate ⇌ diphosphate(3-) + adenosine 5'-phosphosulfate | intracellular | 2.7.7.4 | Papss | -
3'-Phospho-5'-adenylyl sulfate 3'-phosphohydrolase | H2O + 3'-phosphoadenosine-5'-phosphosulfate ⇌ adenosine 5'-phosphosulfate + phosphate | intracellular | 3.1.3.7 | LOC663675 or LOC663948 or Papss | -
ADP:sulfate adenylyltransferase | H(+) + sulfate + ADP ⇌ adenosine 5'-phosphosulfate + phosphate | intracellular | 2.7.7.5 | Papss | -
Adenylylsulfate sulfohydrolase | H2O + adenosine 5'-phosphosulfate ⇌ 2 H(+) + AMP + sulfate | intracellular | 3.6.2.1 | Papss | -
Sulfite:oxygen oxidoreductase | H2O + dioxygen + HSO(3)(-) ⇌ H(+) + hydrogen peroxide + sulfate | intracellular | 1.8.3.1 | shop | -

Genes: Papss, LOC663675, LOC663948, shop

Subsystem: Sulfur metabolism